Biotin biosynthesis in Alkalilimnicola ehrlichii MLHE-1

Genome GCF_000014785.1 (Gammaproteobacteria); 6 of 8 orthologous groups present.

- UbiE, Ubiquinone/menaquinone biosynthesis C-methylase UbiE/MenG (COG2226): MLG_RS00350 (WP_011627822.1, 258 aa), MLG_RS00535 (WP_011627858.1, 247 aa), MLG_RS01715 (WP_011628088.1, 202 aa), MLG_RS02520 (WP_011628241.1, 232 aa), MLG_RS03225 (WP_011628375.1, 224 aa), MLG_RS08230 (WP_011629351.1, 290 aa), MLG_RS08345 (WP_011629373.1, 409 aa), MLG_RS08360 (WP_011629376.1, 261 aa), MLG_RS12300 (WP_011630166.1, 291 aa), MLG_RS13610 (WP_198003232.1, 184 aa)
- BioF, 7-keto-8-aminopelargonate synthetase (COG0156; EC 2.3.1.47): MLG_RS12310 (WP_011630168.1, 391 aa)
  6-carboxyhexanoyl-[ACP] + L-alanine + H(+) = (8S)-8-amino-7-oxononanoate + holo-[ACP] + CO2
- BioA, Adenosylmethionine-8-amino-7-oxononanoate aminotransferase (COG0161; EC 2.6.1.62): MLG_RS01840 (WP_011628113.1, 449 aa)
  (8S)-8-amino-7-oxononanoate + S-adenosyl-L-methionine = S-adenosyl-4-methylsulfanyl-2-oxobutanoate + (7R,8S)-7,8-diammoniononanoate
- BioD, Dethiobiotin synthetase (COG0132; EC 6.3.3.3): MLG_RS01465 (WP_011628043.1, 237 aa)
  (7R,8S)-7,8-diammoniononanoate + CO2 + ATP = (4R,5S)-dethiobiotin + ADP + phosphate + 3 H(+)
- BioB, Biotin synthase (COG0502; EC 2.8.1.6): MLG_RS12315 (WP_011630169.1, 337 aa)
  (4R,5S)-dethiobiotin + (sulfur carrier)-SH + 2 reduced [2Fe-2S]-[ferredoxin] + 2 S-adenosyl-L-methionine = (sulfur carrier)-H + biotin + 2 5'-deoxyadenosine + 2 L-methionine + 2 oxidized [2Fe-2S]-[ferredoxin]
- BirA2, Biotin-protein ligase (COG0340; EC 6.3.4.15): MLG_RS02235 (WP_011628190.1, 336 aa)
  biotin + L-lysyl-[protein] + ATP = N(6)-biotinyl-L-lysyl-[protein] + AMP + diphosphate + H(+)
Not found in this genome: CypX (COG2124), BioW (COG1424)
